Pathway: Ether lipid metabolism - Eleginops maclovinus (Patagonian blennie)
KEGG pathway emac00565
Organism: Eleginops maclovinus (Patagonian blennie) (Eukaryotes > Animals > Fishes > other Teleostei)
Projected from a reference pathway through KEGG orthologs, so not all of it need apply to this organism.
Class: Metabolism > Lipid metabolism

## Sulfoglycolipids biosynthesis, ceramide/1-alkyl-2-acylglycerol => sulfatide/seminolipid (module M00067, complete in this genome)
1) N-Acylsphingosine => Galactosylceramide. UDP-alpha-D-galactose + N-Acylsphingosine <=> UDP + Galactosylceramide (R01500, EC 2.4.1.47). Catalysed by ceramide galactosyltransferase: ugt8 (134864705).
2) Galactosylceramide => Sulfatide. 3'-Phosphoadenylyl sulfate + Galactosylceramide <=> Adenosine 3',5'-bisphosphate + Sulfatide (R04017, EC 2.8.2.11). Catalysed by galactosylceramide sulfotransferase: 134865088, gal3st1b (134868517), gal3st1a (134873849).
3) New starting compound: 1-Alkyl-2-acylglycerol => Galactosyl-1-alkyl-2-acylglycerol. 1-Alkyl-2-acylglycerol + UDP-alpha-D-galactose <=> Galactosyl-1-alkyl-2-acylglycerol + UDP (R10804, EC 2.4.1.47). Catalysed by ceramide galactosyltransferase: ugt8.
4) Galactosyl-1-alkyl-2-acylglycerol => Seminolipid. 3'-Phosphoadenylyl sulfate + Galactosyl-1-alkyl-2-acylglycerol <=> Adenosine 3',5'-bisphosphate + Seminolipid (R10805, EC 2.8.2.11). Catalysed by galactosylceramide sulfotransferase: 134865088, gal3st1b, gal3st1a.

## Further reactions
  1-(1-Alkenyl)-sn-glycero-3-phosphocholine => sn-Glycero-3-phosphocholine. 1-(1-Alkenyl)-sn-glycero-3-phosphocholine + H2O <=> Aldehyde + sn-Glycero-3-phosphocholine (R02745, EC 3.3.2.2). Catalysed by alkenylglycerophosphocholine hydrolase: tmem86b (134877935), tmem86a (134878045).
  sn-Glycero-3-phosphoethanolamine => 1-(1-Alkenyl)-sn-glycero-3-phosphoethanolamine. 1-(1-Alkenyl)-sn-glycero-3-phosphoethanolamine + H2O <=> Aldehyde + sn-Glycero-3-phosphoethanolamine (R03415, EC 3.3.2.2). Catalysed by alkenylglycerophosphocholine hydrolase: tmem86b, tmem86a.
  1-(1-Alkenyl)-sn-glycero-3-phosphoethanolamine => O-1-Alk-1-enyl-2-acyl-sn-glycero-3-phosphoethanolamine. Acyl-CoA + 1-(1-Alkenyl)-sn-glycero-3-phosphoethanolamine <=> CoA + O-1-Alk-1-enyl-2-acyl-sn-glycero-3-phosphoethanolamine (R04413, EC 2.3.1.121). Catalysed by lysophospholipid acyltransferase: lpcat4 (134875865).
  O-1-Alk-1-enyl-2-acyl-sn-glycero-3-phosphoethanolamine => 1-(1-Alkenyl)-sn-glycero-3-phosphoethanolamine. O-1-Alk-1-enyl-2-acyl-sn-glycero-3-phosphoethanolamine + H2O <=> 1-(1-Alkenyl)-sn-glycero-3-phosphoethanolamine + Carboxylate (R07379, EC 3.1.1.4). Catalysed by secretory phospholipase A2: 134864232, pla2g12a (134864271), pla2g3 (134868148), 134868630, 134868635, 134873308, pla2g1b (134874000), pla2g10 (134877513), proca1 (134880653); phospholipase B1, membrane-associated: 134876965, si:dkey-177p2.18 (134877092), plb1 (134881065); cytosolic phospholipase A2: pla2g4f.1 (134859157), 134859161, pla2g4ab (134869348), 134877421, 134877519; calcium-independent phospholipase A2: pla2g6 (134862722); HRAS-like suppressor 3: 134859931, plaat1l (134860826), 134881001.
  1-(1-Alkenyl)-sn-glycero-3-phosphoethanolamine => 1-(1-Alkenyl)-sn-glycerol. 1-(1-Alkenyl)-sn-glycero-3-phosphoethanolamine + H2O <=> 1-(1-Alkenyl)-sn-glycerol + Ethanolamine phosphate (R07380, EC 3.1.4.-). Catalysed by ectonucleotide pyrophosphatase/phosphodiesterase family member 6: enpp6 (134859338).
  1-(1-Alkenyl)-sn-glycero-3-phosphoethanolamine => 1-(1-Alkenyl)-sn-glycero-3-phosphate. 1-(1-Alkenyl)-sn-glycero-3-phosphoethanolamine + H2O <=> 1-(1-Alkenyl)-sn-glycero-3-phosphate + Ethanolamine (R07388, EC 3.1.4.39). Catalysed by ectonucleotide pyrophosphatase/phosphodiesterase family member 2: enpp2 (134861067), 134874816; lysophospholipase D: gdpd3a (134877931), gdpd1 (134880364).
  O-1-Alk-1-enyl-2-acyl-sn-glycero-3-phosphoethanolamine <=> 1-Alkenyl-2-acylglycerol. O-1-Alk-1-enyl-2-acyl-sn-glycero-3-phosphoethanolamine + CMP <=> 1-Alkenyl-2-acylglycerol + CDP-ethanolamine (R07384, EC 2.7.8.1). Catalysed by ethanolaminephosphotransferase: selenoi (134877324); choline/ethanolamine phosphotransferase: cept1b (134882853).
  O-1-Alk-1-enyl-2-acyl-sn-glycero-3-phosphoethanolamine => 2-Acyl-1-(1-alkenyl)-sn-glycero-3-phosphate. O-1-Alk-1-enyl-2-acyl-sn-glycero-3-phosphoethanolamine + H2O <=> 2-Acyl-1-(1-alkenyl)-sn-glycero-3-phosphate + Ethanolamine (R07385, EC 3.1.4.4). Catalysed by phospholipase D1/2: pld2 (134872317), pld1a (134881556), pld1b (134884072); phospholipase D3/4: pld7 (134859594), pld3 (134880730), 134881181.
  1-Alkyl-2-acetyl-sn-glycerol => 2-Acetyl-1-alkyl-sn-glycero-3-phosphocholine. CDP-choline + 1-Alkyl-2-acetyl-sn-glycerol <=> CMP + 2-Acetyl-1-alkyl-sn-glycero-3-phosphocholine (R04321, EC 2.7.8.2). Catalysed by diacylglycerol cholinephosphotransferase: chpt1 (134879001); choline/ethanolamine phosphotransferase: cept1b.
  2-Acetyl-1-alkyl-sn-glycero-3-phosphocholine => 1-Organyl-2-lyso-sn-glycero-3-phosphocholine. 2-Acetyl-1-alkyl-sn-glycero-3-phosphocholine + H2O <=> 1-Organyl-2-lyso-sn-glycero-3-phosphocholine + Acetate (R04452, EC 3.1.1.47). Catalysed by platelet-activating factor acetylhydrolase: pla2g7 (134876719); platelet-activating factor acetylhydrolase IB subunit alpha: pafah1b1b (134872407), 134880070; platelet-activating factor acetylhydrolase IB subunit beta/gamma: pafah1b3 (134861295), pafah1b2 (134872568).
  1-Organyl-2-lyso-sn-glycero-3-phosphocholine => 2-Acetyl-1-alkyl-sn-glycero-3-phosphocholine. Acetyl-CoA + 1-Organyl-2-lyso-sn-glycero-3-phosphocholine <=> CoA + 2-Acetyl-1-alkyl-sn-glycero-3-phosphocholine (R03437, EC 2.3.1.67). Catalysed by lysophosphatidylcholine acyltransferase / lyso-PAF acetyltransferase: 134862100, lpcat2 (134863389), lpcat1 (134874448); lysophospholipid acyltransferase: lpcat4.
  1-Organyl-2-lyso-sn-glycero-3-phosphocholine => 1-Radyl-2-acyl-sn-glycero-3-phosphocholine. Acyl-CoA + 1-Organyl-2-lyso-sn-glycero-3-phosphocholine <=> CoA + 1-Radyl-2-acyl-sn-glycero-3-phosphocholine (R03438, EC 2.3.1.23). Catalysed by lysophosphatidylcholine acyltransferase / lyso-PAF acetyltransferase: 134862100, lpcat2, lpcat1.
  1-Radyl-2-acyl-sn-glycero-3-phosphocholine => 1-Organyl-2-lyso-sn-glycero-3-phosphocholine. 1-Radyl-2-acyl-sn-glycero-3-phosphocholine + H2O <=> 1-Organyl-2-lyso-sn-glycero-3-phosphocholine + Carboxylate (R07387, EC 3.1.1.4). Catalysed by secretory phospholipase A2: 134864232, pla2g12a, pla2g3, 134868630, 134868635, 134873308, pla2g1b, pla2g10, proca1; phospholipase B1, membrane-associated: 134876965, si:dkey-177p2.18, plb1; cytosolic phospholipase A2: pla2g4f.1, 134859161, pla2g4ab, 134877421, 134877519; calcium-independent phospholipase A2: pla2g6; HRAS-like suppressor 3: 134859931, plaat1l, 134881001.
  2-Acyl-1-alkyl-sn-glycero-3-phosphate => 1-Alkyl-2-acylglycerol. 2-Acyl-1-alkyl-sn-glycero-3-phosphate + H2O <=> 1-Alkyl-2-acylglycerol + Orthophosphate (R04162, EC 3.1.3.4). Catalysed by phospholipid phosphatase: 134865066, 134866020, plpp1a (134867972), plpp2b (134869823), plpp3 (134869927), ppap2d (134877557), plpp2a (134881056).
  1-Alkyl-2-acylglycerol => 1-Alkyl-2-acylglycerophosphoethanolamine. CDP-ethanolamine + 1-Alkyl-2-acylglycerol <=> CMP + 1-Alkyl-2-acylglycerophosphoethanolamine (R06364, EC 2.7.8.1). Catalysed by ethanolaminephosphotransferase: selenoi; choline/ethanolamine phosphotransferase: cept1b.
  1-Alkyl-2-acylglycerophosphoethanolamine => O-1-Alk-1-enyl-2-acyl-sn-glycero-3-phosphoethanolamine. 1-Alkyl-2-acylglycerophosphoethanolamine + 2 Ferrocytochrome b5 + Oxygen + 2 H+ <=> O-1-Alk-1-enyl-2-acyl-sn-glycero-3-phosphoethanolamine + 2 Ferricytochrome b5 + 2 H2O (R04571, EC 1.14.19.77). Catalysed by plasmanylethanolamine desaturase: peds1b (134862328), peds1a (134873706).
  1-Alkyl-2-acylglycerol => 1-Radyl-2-acyl-sn-glycero-3-phosphocholine. 1-Alkyl-2-acylglycerol + CDP-choline <=> 1-Radyl-2-acyl-sn-glycero-3-phosphocholine + CMP (R07389, EC 2.7.8.2). Catalysed by diacylglycerol cholinephosphotransferase: chpt1; choline/ethanolamine phosphotransferase: cept1b.
  Acylglycerone phosphate => O-Alkylglycerone phosphate. Acylglycerone phosphate + Long-chain alcohol <=> O-Alkylglycerone phosphate + Long-chain acid anion (R04311, EC 2.5.1.26). Catalysed by alkyldihydroxyacetonephosphate synthase: agps (134867250).

## Modules complete in this genome
  Sulfoglycolipids biosynthesis, ceramide/1-alkyl-2-acylglycerol => sulfatide/seminolipid (M00067)
